Tryptophan metabolism in Lactobacillus casei ERR2221237
Subsystem of AGORA2 Lactobacillus casei ERR2221237, a genome-scale metabolic model of Lactobacillus casei ERR2221237, version 2.01. It holds 7 reactions and 6 genes.
Reactions are grouped by the subsystem they have in other AGORA2 strains.

reaction | equation | compartment | EC | gene rule | PMID
Acetyl Coenzyme A C-Acetyltransferase | 2 Acetyl-CoA <-> Acetoacetyl-CoA + Coenzyme A | cytoplasm | 2.3.1.9 | ERR2221237.contigs.RAST.CDS.1469 or ERR2221237.contigs.RAST.CDS.1469 | -
anthranilate phosphoribosyltransferase | anthranilate + 5-Phospho-alpha-D-ribose 1-diphosphate -> Diphosphate + N-(5-Phospho-D-ribosyl)anthranilate | cytoplasm | 2.4.2.18 | ERR2221237.contigs.RAST.CDS.1604 | -
phosphoribosylanthranilate isomerase | N-(5-Phospho-D-ribosyl)anthranilate <-> 1-(2-Carboxyphenylamino)-1-deoxy-D-ribulose 5-phosphate | cytoplasm | 5.3.1.24 | ERR2221237.contigs.RAST.CDS.1602 | -
indole-3-glycerol-phosphate synthase | 1-(2-Carboxyphenylamino)-1-deoxy-D-ribulose 5-phosphate + proton -> C-(3-Indolyl)-glycerol 3-phosphate + Carbon dioxide + Water | cytoplasm | 4.1.1.48 | ERR2221237.contigs.RAST.CDS.1603 | -
tryptophan synthase (indoleglycerol phosphate) | C-(3-Indolyl)-glycerol 3-phosphate + L-serine -> Glyceraldehyde 3-phosphate + Water + L-tryptophan | cytoplasm | 4.2.1.20 | ERR2221237.contigs.RAST.CDS.1601 and ERR2221237.contigs.RAST.CDS.1600 | -
(1S,2R)-1-C-(indol-3-yl)glycerol 3-phosphate | C-(3-Indolyl)-glycerol 3-phosphate <-> Glyceraldehyde 3-phosphate + Indole | cytoplasm | 4.2.1.20 | ERR2221237.contigs.RAST.CDS.1600 and ERR2221237.contigs.RAST.CDS.1601 | -
tryptophan synthase (indole) | Indole + L-serine -> Water + L-tryptophan | cytoplasm | 4.2.1.122, 4.2.1.20 | ERR2221237.contigs.RAST.CDS.1600 and ERR2221237.contigs.RAST.CDS.1601 | -